One subsystem of EMBL GEMs Cnuibacter physcomitrellae XA T, a genome-scale metabolic model of Cnuibacter physcomitrellae XA T: 3 reactions and 3 genes.
The model file names no subsystems; reactions are grouped by the subsystem or pathway that their identifiers have in BiGG, VMH, KEGG or MetaCyc, so a group may be only a fragment of its pathway.

1. Adenylate kinase (Inorganic triphosphate), EC 2.7.4.3
   AMP + Inorganic triphosphate <-> ADP + Diphosphate  (cytosol)
   Genes: WP_085018755.1

2. CTP synthase  NH3, EC 6.3.4.2
   ATP + Ammonium + UTP -> ADP + CTP + 2 H+ + Phosphate  (cytosol)
   Genes: WP_085019122.1

3. 5-Methylcytosine aminohydrolase, EC 3.5.4.1
   H+ + H2O + 5-Methylcytosine <-> Ammonium + Thymine  (cytosol)
   Genes: WP_085021313.1

Subsystem: Nucleotide Metabolism